Lipid metabolism > fatty acid biosynthesis > endoplasmic reticulum-localized fatty acid elongase (FAE) system > fatty acid elongation complex > condensing enzyme activities > 3-ketoacyl-CoA synthase (KCS)
Cenchrus purpureus, MapMan bin assignment (PLAZA 5.0)

Identifier: 5.1.6.1.4.1
Parent bin: Lipid metabolism > fatty acid biosynthesis > endoplasmic reticulum-localized fatty acid elongase (FAE) system > fatty acid elongation complex > condensing enzyme activities

Genes assigned to this bin (67):
GWHGAORA025726 GWHGAORA016222 GWHGAORA026463 GWHGAORA054769 GWHGAORA061243 GWHGAORA027726 GWHGAORA029618 GWHGAORA041318 GWHGAORA056637 GWHGAORA016607 GWHGAORA043466 GWHGAORA047834 GWHGAORA007933 GWHGAORA056212 GWHGAORA055286 GWHGAORA054582 GWHGAORA022985 GWHGAORA003930 GWHGAORA056635 GWHGAORA061592 GWHGAORA065457 GWHGAORA043574 GWHGAORA022959 GWHGAORA048295 GWHGAORA016604
GWHGAORA056631 GWHGAORA043313 GWHGAORA038900 GWHGAORA061587 GWHGAORA051840 GWHGAORA061695 GWHGAORA026927 GWHGAORA001602 GWHGAORA018004 GWHGAORA019219 GWHGAORA001611 GWHGAORA018278 GWHGAORA016603 GWHGAORA055089 GWHGAORA007512 GWHGAORA056213 GWHGAORA001482 GWHGAORA026764 GWHGAORA056636 GWHGAORA028705 GWHGAORA063832 GWHGAORA056162 GWHGAORA003963 GWHGAORA038866 GWHGAORA056161
GWHGAORA016606 GWHGAORA052464 GWHGAORA048292 GWHGAORA042346 GWHGAORA015795 GWHGAORA060622 GWHGAORA058808 GWHGAORA055287 GWHGAORA056895 GWHGAORA056633 GWHGAORA016605 GWHGAORA043573 GWHGAORA043575 GWHGAORA022957 GWHGAORA008377 GWHGAORA036380 GWHGAORA016602
